SLC30A5
Organism: Homo sapiens
Evidence: text mining, prediction, high-throughput screens or automatic expansion of pathway diagrams; not curated as such by hand
Identifier: Q8TAD4
Protein name: Proton-coupled zinc antiporter SLC30A5

Text-mined or predicted regulation:
1. XBP1 (X-box-binding protein 1) induces transcription of SLC30A5 [ExTRI; PMID 16636052]
2. Transcription factors without a cited paper, each regulates transcription of SLC30A5: CTCF [ARACNe-GTEx, ENCODE-proximal, PAZAR, DoRothEA confidence D]; E2F1, E2F4, ETS1, FOXP1, STAT1 [PAZAR, DoRothEA confidence D]; IRF9 [ReMap, DoRothEA confidence D]; RAD21 [ENCODE-proximal]; ZNF639 [ARACNe-GTEx, ReMap, DoRothEA confidence C]